Nucleotides and nucleic acids in Spiroplasma chrysopicola DF 1
Subsystem of EMBL GEMs Spiroplasma chrysopicola DF 1, a genome-scale metabolic model of Spiroplasma chrysopicola DF 1. It holds 6 reactions and 2 genes.
The model file names no subsystems; reactions are grouped by the subsystem or pathway that their identifiers have in BiGG, VMH, KEGG or MetaCyc, so a group may be only a fragment of its pathway.

1. Deoxycytidine kinase, EC 2.7.1.145, 2.7.1.213, 2.7.1.74
   ATP + Deoxycytidine -> ADP + DCMP + H+  (cytosol)
   Genes: WP_016338780.1

2. NAD kinase  GTP, EC 2.7.1.23
   GTP + NAD+ -> GDP + H+ + NADP+  (cytosol)
   Genes: WP_016339200.1

3. NAD kinase  dATP, EC 2.7.1.23
   DATP + NAD+ -> DADP + H+ + NADP+  (cytosol)
   Genes: WP_016339200.1

4. NAD kinase  dGTP, EC 2.7.1.23
   DGTP + NAD+ -> DGDP + H+ + NADP+  (cytosol)
   Genes: WP_016339200.1

5. NAD kinase  dCTP, EC 2.7.1.23
   DCTP + NAD+ -> DCDP + H+ + NADP+  (cytosol)
   Genes: WP_016339200.1

6. NAD kinase  dTTP, EC 2.7.1.23
   DTTP + NAD+ -> DTDP + H+ + NADP+  (cytosol)
   Genes: WP_016339200.1